L-threonine biosynthesis in Pseudanabaena biceps PCC 7429

Class: Amino-acid biosynthesis. Proteins placed by automatic annotation (unreviewed entries).

Sub-pathway: L-threonine from L-aspartate
Step 1 of 5: aspartate kinase (EC 2.7.2.4). Genes: Pse7429DRAFT_2487 (L8MXZ4)
  L-aspartate + ATP = 4-phospho-L-aspartate + ADP [RHEA:23776]
Step 2 of 5: aspartate-semialdehyde dehydrogenase (EC 1.2.1.11). Genes: asd (Pse7429DRAFT_2952, L8MUU9)
  L-aspartate 4-semialdehyde + phosphate + NADP(+) = 4-phospho-L-aspartate + NADPH + H(+) [RHEA:24284]
Step 3 of 5: homoserine dehydrogenase (EC 1.1.1.3). Genes: Pse7429DRAFT_0762 (L8N4N3)
  L-homoserine + NADP(+) = L-aspartate 4-semialdehyde + NADPH + H(+) [RHEA:15761]
Step 4 of 5: homoserine kinase (EC 2.7.1.39). Genes: thrB (Pse7429DRAFT_4702, L8MQK9)
  L-homoserine + ATP = O-phospho-L-homoserine + ADP + H(+) [RHEA:13985]
Step 5 of 5: threonine synthase (EC 4.2.3.1). Genes: Pse7429DRAFT_2687 (L8MVF9)
  O-phospho-L-homoserine + H2O = L-threonine + phosphate [RHEA:10840]
